# Biosynthesis of various siderophores - Paracoccus seriniphilus
KEGG pathway psew00975
Organism: Paracoccus seriniphilus (Prokaryotes > Bacteria > Alphaproteobacteria > Paracoccus)
Projected from a reference pathway through KEGG orthologs, so not all of it need apply to this organism.
Class: Metabolism > Biosynthesis of other secondary metabolites

Reactions:
- L-Ornithine <=> D-Ornithine (R00672, EC 5.1.1.12). Catalysed by ornithine racemase: JHW44_07150.
- Links L-Aspartate 4-semialdehyde and L-2,4-Diaminobutanoate. L-Glutamate + L-Aspartate 4-semialdehyde <=> 2-Oxoglutarate + L-2,4-Diaminobutanoate (R06977, EC 2.6.1.76). Catalysed by diaminobutyrate-2-oxoglutarate transaminase: ectB (JHW44_06535).

Compounds on the reference map, across all species:
L-Glutamate; L-Lysine; L-Serine; L-Ornithine; Putrescine; Citrate; 3,4-Dihydroxybenzoate; Spermidine; L-Aspartate 4-semialdehyde; D-Ornithine; 1,3-Diaminopropane; O-Phospho-L-serine; N6-Hydroxy-L-lysine; Cadaverine; 3-Dehydroshikimate; L-2,4-Diaminobutanoate; L-2,3-Diaminopropanoate; N6-Acetyl-N6-hydroxy-L-lysine; Aerobactin; Deferoxamine; N2-Citryl-N6-acetyl-N6-hydroxy-L-lysine; 3,4-Dihydroxybenzoyl-[aryl-carrier protein]; (3,4-Dihydroxybenzoyl)adenylate; N-Citryl-spermidine; N1-(3,4-Dihydroxybenzoyl)-N8-citryl spermidine; N-[(2S)-2-Amino-2-carboxyethyl]-L-glutamate; N8,N'8-Citryl-bis(spermidine); N1-(3,4-Dihydroxybenzoyl)-N8,N'8-citryl-bis(spermidine); 2-[(L-Alanin-3-ylcarbamoyl)methyl]-2-hydroxybutanedioate; 2-[(2-Aminoethylcarbamoyl)methyl]-2-hydroxybutanedioate; 2-[(L-Alanin-3-ylcarbamoyl)methyl]-3-(2-aminoethylcarbamoyl)-2-hydroxypropanoate; Staphyloferrin B; N5-Citryl-D-ornithine; Staphyloferrin A; Petrobactin; N-Hydroxyputrescine; Pre-putrebactin; Putrebactin; N1-Hydroxy-N1-succinylputrescine; N1-Hydroxy-N1-succinylcadaverine; Bisucaberin B; Bisucaberin; O-Citrylserine; N-Citryl-ethanolamine; Diaminobutyryl-citryl-ethanolamine; alpha-Ketoglutaryl-diaminobutyryl-citryl-ethanolamine; Diaminobutyryl-citryl-ethanolamino-alpha-ketoglutarate; Achromobactin; Vibrioferrin; 4-[[(3S)-4-Amino-3-hydroxybutyl]-hydroxyamino]-4-oxobutanoic acid; Alcaligin; N-Hydroxycadaverine; Desferrioxamine G1; Desferrioxamine E; N4-Hydroxy-1-aminopropane; N4-Acetyl-N4-hydroxy-1-aminopropane; N1-Citryl-N4-acetyl-N4-hydroxy-1-aminopropane; Schizokinen; Rhizobactin 1021; Alanyl-O-citryl-aminoehanol; N-Hydroxy-N-acetylcadaverine; Rhizoferrin; N-Citryputrescine; N-Citrylornithine; Pre-alcaligin
